Coenzyme A biosynthesis in Imhoffiella purpurea

Class: Cofactor biosynthesis. Proteins placed by automatic annotation (unreviewed entries).

Sub-pathway: CoA from (R)-pantothenate
Step 1 of 5: pantothenate kinase (EC 2.7.1.33). Genes: coaX (D779_1269, W9VHK4)
  (R)-pantothenate + ATP = (R)-4'-phosphopantothenate + ADP + H(+) [RHEA:16373]
Step 3 of 5: phosphopantothenoylcysteine decarboxylase (EC 4.1.1.36); phosphopantothenate--cysteine ligase (CTP) (EC 6.3.2.5). Genes: coaBC (D779_0920, W9VC54)
  N-[(R)-4-phosphopantothenoyl]-L-cysteine + H(+) = (R)-4'-phosphopantetheine + CO2 [RHEA:16793]
  (R)-4'-phosphopantothenate + L-cysteine + CTP = N-[(R)-4-phosphopantothenoyl]-L-cysteine + CMP + diphosphate + H(+) [RHEA:19397]
Step 4 of 5: pantetheine-phosphate adenylyltransferase (EC 2.7.7.3). Genes: coaD (D779_0972, W9V842)
  (R)-4'-phosphopantetheine + ATP + H(+) = 3'-dephospho-CoA + diphosphate [RHEA:19801]
Step 5 of 5: dephospho-CoA kinase (EC 2.7.1.24). Genes: coaE (D779_1958, W9V6I8)
  3'-dephospho-CoA + ATP = ADP + CoA + H(+) [RHEA:18245]
